FAD biosynthesis in Jannaschia faecimaris

Class: Cofactor biosynthesis. Proteins placed by automatic annotation (unreviewed entries).

Sub-pathway: FAD from FMN
Step 1 of 1: FAD synthase (EC 2.7.7.2); riboflavin kinase (EC 2.7.1.26). Genes: SAMN05444004_102281 (A0A1H3LQV2)
  FMN + ATP + H(+) = FAD + diphosphate [RHEA:17237]
  riboflavin + ATP = FMN + ADP + H(+) [RHEA:14357]
